A KEGG organism pathway
Organism: Oceanicola sp. D3 (Prokaryotes > Bacteria > Alphaproteobacteria > Oceanicola)
Genes are placed on KEGG's reference pathway by orthology. The organism may not use every step.
Only part of this genome's gene assignments is listed here.

Reactions
  UDP-glucose => UDP-6-sulfoquinovose. UDP-glucose + Sulfite <=> UDP-6-sulfoquinovose + H2O (R05775, EC 3.13.1.1). Catalysed by UDP-sulfoquinovose synthase: FHY55_01930.
  (2R)-3-Sulfolactate <=> 3-Sulfopyruvate. (2R)-3-Sulfolactate + NAD+ <=> 3-Sulfopyruvate + NADH + H+ (R07136, EC 1.1.1.37). Catalysed by malate dehydrogenase: mdh (FHY55_05840).

This pathway is Sulfoquinovose metabolism - Oceanicola sp. D3.
KEGG pathway ocd00566
